Selenocompound metabolism - Ustilaginoidea virens
KEGG pathway uvi00450
Organism: Ustilaginoidea virens (Eukaryotes > Fungi > Ascomycetes > Sordariomycetes)
Projected from a reference pathway through KEGG orthologs, so not all of it need apply to this organism.
Only part of this genome's gene assignments is listed here.
Class: Metabolism > Metabolism of other amino acids

## Reactions
Selenate => Adenylyl selenate. ATP + Selenate <=> Diphosphate + Adenylyl selenate (R04929, EC 2.7.7.4). Catalysed by sulfate adenylyltransferase: UV8b_04108 (66064886).
L-Selenocysteine => L-Selenocystathionine. O-Phosphorylhomoserine + L-Selenocysteine <=> L-Selenocystathionine + Orthophosphate (R04944, EC 2.5.1.48). Catalysed by cystathionine gamma-synthase: UV8b_04663 (66065441), UV8b_05154 (66065932), UV8b_06342 (66067119).
L-Selenocystathionine => Selenohomocysteine. L-Selenocystathionine + H2O <=> Selenohomocysteine + Ammonia + Pyruvate (R04941, EC 4.4.1.13). Catalysed by cysteine-S-conjugate beta-lyase: UV8b_05056 (66065834).
Selenohomocysteine => L-Selenomethionine. Selenohomocysteine + 5-Methyltetrahydropteroyltri-L-glutamate <=> L-Selenomethionine + Tetrahydropteroyltri-L-glutamate (R09365, EC 2.1.1.14). Catalysed by 5-methyltetrahydropteroyltriglutamate--homocysteine methyltransferase: UV8b_00741 (66061519).
L-Selenomethionine => Selenomethionyl-tRNA(Met). ATP + L-Selenomethionine + tRNA(Met) <=> AMP + Diphosphate + Selenomethionyl-tRNA(Met) (R04773, EC 6.1.1.10). Catalysed by methionyl-tRNA synthetase: UV8b_06687 (66067464).
L-Selenocysteine => L-Selenocystathionine. O-Succinyl-L-homoserine + L-Selenocysteine <=> L-Selenocystathionine + Succinate (R04946, EC 2.5.1.48). Catalysed by cystathionine gamma-synthase: UV8b_04663, UV8b_05154, UV8b_06342.
Selenite => Hydrogen selenide. Hydrogen selenide + 3 NADP+ + 3 H2O <=> Selenite + 3 NADPH + 5 H+ (R03596, EC 1.8.1.9). Catalysed by thioredoxin reductase (NADPH): UV8b_02186 (66062964).
Methylselenic acid => Methaneselenol. 2 NADPH + 2 H+ + Methylselenic acid <=> 2 NADP+ + 2 H2O + Methaneselenol (R09372, EC 1.8.1.9). Catalysed by thioredoxin reductase (NADPH): UV8b_02186.
